Organism: Momordica charantia. Proteins placed by automatic annotation (unreviewed entries).

Sub-pathway: 2-oxobutanoate from L-threonine
Step 1 of 1: threonine ammonia-lyase (EC 4.3.1.19). Genes: LOC111013550 (A0A6J1CRD6), LOC111013758 (A0A6J1CS14)
  L-threonine = 2-oxobutanoate + NH4(+) [RHEA:22108]

Sub-pathway: L-isoleucine from 2-oxobutanoate
Step 1 of 4: acetolactate synthase (EC 2.2.1.6). Genes: LOC111007182 (A0A6J1C3Y8), LOC111013340 (A0A6J1CPD6)
  2 pyruvate + H(+) = (2S)-2-acetolactate + CO2 [RHEA:25249]
Step 2 of 4: ketol-acid reductoisomerase (NADP(+)) (EC 1.1.1.86); ketol-acid reductoisomerase [NAD(P)(+)] (EC 1.1.1.383). Genes: LOC111016733 (A0A6J1D3T7)
  (2R)-2,3-dihydroxy-3-methylbutanoate + NADP(+) = (2S)-2-acetolactate + NADPH + H(+) [RHEA:22068]
  (2R,3R)-2,3-dihydroxy-3-methylpentanoate + NADP(+) = (S)-2-ethyl-2-hydroxy-3-oxobutanoate + NADPH + H(+) [RHEA:13493]
Step 3 of 4: dihydroxy-acid dehydratase (EC 4.2.1.9). Genes: LOC111016052 (A0A6J1D152)
  (2R)-2,3-dihydroxy-3-methylbutanoate = 3-methyl-2-oxobutanoate + H2O [RHEA:24809]
  (2R,3R)-2,3-dihydroxy-3-methylpentanoate = (S)-3-methyl-2-oxopentanoate + H2O [RHEA:27694]

Not placed at a step:
Other members. Genes: LOC111017604 (A0A6J1D5Y0), LOC111018258 (A0A6J1D9G2)

Pathway: L-isoleucine biosynthesis (amino-acid biosynthesis) in Momordica charantia.
